Purine synthesis in Paeniclostridium sordellii JGS6961
Subsystem of AGORA2 Paeniclostridium sordellii JGS6961, a genome-scale metabolic model of Paeniclostridium sordellii JGS6961, version 2.01. It holds 11 reactions and 9 genes.
Reactions are grouped by the subsystem they have in other AGORA2 strains.

reaction | equation | compartment | EC | gene rule | PMID
adenylsuccinate lyase | N6-(1,2-Dicarboxyethyl)-AMP <=> AMP + Fumarate | cytoplasm | 4.3.2.2 | Paeniclostridium_sordellii_JGS6961__.RAST.CDS.130 | -
adenylosuccinate lyase | (S)-2-[5-Amino-1-(5-phospho-D-ribosyl)imidazole-4-carboxamido]succinate <=> 5-Amino-1-(5-Phospho-D-ribosyl)imidazole-4-carboxamide + Fumarate | cytoplasm | 4.3.2.2 | Paeniclostridium_sordellii_JGS6961__.RAST.CDS.130 | -
Phosphoribosylaminoimidazolecarboxamide Formyltransferase | 10-Formyltetrahydrofolate + 5-Amino-1-(5-Phospho-D-ribosyl)imidazole-4-carboxamide <=> 5-Formamido-1-(5-phospho-D-ribosyl)imidazole-4-carboxamide + 5,6,7,8-Tetrahydrofolate | cytoplasm | 2.1.2.3 | Paeniclostridium_sordellii_JGS6961__.RAST.CDS.3192 and Paeniclostridium_sordellii_JGS6961__.RAST.CDS.3192 | -
IMP Cyclohydrolase | H2O + IMP <=> 5-Formamido-1-(5-phospho-D-ribosyl)imidazole-4-carboxamide | cytoplasm | 2.1.2.3, 3.5.4.10 | Paeniclostridium_sordellii_JGS6961__.RAST.CDS.3192 and Paeniclostridium_sordellii_JGS6961__.RAST.CDS.3192 | -
Glutamine Phosphoribosyldiphosphate Amidotransferase | L-glutamine + H2O + 5-Phospho-alpha-D-ribose 1-diphosphate => L-glutamate + Diphosphate + 5-Phospho-beta-D-ribosylamine | cytoplasm | 2.4.2.14 | Paeniclostridium_sordellii_JGS6961__.RAST.CDS.3189 | -
phosphoribosylglycinamide synthetase | ATP + Glycine + 5-Phospho-beta-D-ribosylamine => ADP + N1-(5-Phospho-D-ribosyl)glycinamide + H+ + phosphate | cytoplasm | 6.3.4.13 | Paeniclostridium_sordellii_JGS6961__.RAST.CDS.3193 | -
phosphoribosylglycinamide formyltransferase, irreversible | 10-Formyltetrahydrofolate + N1-(5-Phospho-D-ribosyl)glycinamide => N2-Formyl-N1-(5-phospho-D-ribosyl)glycinamide + H+ + 5,6,7,8-Tetrahydrofolate | cytoplasm | 2.1.2.2 | Paeniclostridium_sordellii_JGS6961__.RAST.CDS.3191 | -
Phosphoribosylformylglycinamidine Synthase | ATP + N2-Formyl-N1-(5-phospho-D-ribosyl)glycinamide + L-glutamine + H2O => ADP + 2-(Formamido)-N1-(5-phospho-D-ribosyl)acetamidine + L-glutamate + H+ + phosphate | cytoplasm | 6.3.5.3 | Paeniclostridium_sordellii_JGS6961__.RAST.CDS.3194 and unknown gene and Paeniclostridium_sordellii_JGS6961__.RAST.CDS.3194 | -
phosphoribosylaminoimidazole synthase | ATP + 2-(Formamido)-N1-(5-phospho-D-ribosyl)acetamidine => ADP + 5-amino-1-(5-phospho-D-ribosyl)imidazole + 2 H+ + phosphate | cytoplasm | 6.3.3.1 | Paeniclostridium_sordellii_JGS6961__.RAST.CDS.3190 | -
Phosphoribosylaminoimidazole carboxylase | 5-amino-1-(5-phospho-D-ribosyl)imidazole + ATP + Bicarbonate => 5-amino-1-(5-phospho-D-ribosyl)imidazole-4-carboxylate + ADP + H+ + phosphate | cytoplasm | 4.1.1.21 | Paeniclostridium_sordellii_JGS6961__.RAST.CDS.3187 and unknown gene | -
phosphoribosylaminoimidazolesuccinocarboxamide synthase | 5-amino-1-(5-phospho-D-ribosyl)imidazole-4-carboxylate + L-aspartate + ATP => (S)-2-[5-Amino-1-(5-phospho-D-ribosyl)imidazole-4-carboxamido]succinate + ADP + H+ + phosphate | cytoplasm | 6.3.2.6 | Paeniclostridium_sordellii_JGS6961__.RAST.CDS.3188 | -